Organism: Olea europaea
Source: MapMan bin assignment (PLAZA 5.0)

Genes assigned to this bin (7):
Oeu008643.1, Oeu016501.1, Oeu018830.1, Oeu036362.1, Oeu038977.1, Oeu043873.1, Oeu057711.1

MapMan bin: Cell wall organisation > hemicellulose > xylan > biosynthesis > xylosyltransferase activities > xylosyltransferase (IRX9)
Identifier: 21.2.2.1.3.1
Parent bin: Cell wall organisation > hemicellulose > xylan > biosynthesis > xylosyltransferase activities
